Lysine biosynthesis in Sphingosinicella microcystinivorans B-9

Genome GCF_003967095.1 (Alphaproteobacteria); 10 of 12 orthologous groups present.

- MetL1, Aspartate kinase (COG0527; EC 2.7.2.4): SmB9_RS10860 (WP_121047975.1, 478 aa), SmB9_RS16795 (WP_121051708.1, 414 aa)
- Asd, Aspartate-semialdehyde dehydrogenase (COG0136; EC 1.2.1.11): SmB9_RS06290 (WP_121047207.1, 341 aa), SmB9_RS16815 (WP_121051713.1, 347 aa)
- DapA, 4-hydroxy-tetrahydrodipicolinate synthase (COG0329; EC 4.3.3.7): SmB9_RS15380 (WP_121052926.1, 293 aa)
- DapB, 4-hydroxy-tetrahydrodipicolinate reductase (COG0289; EC 1.17.1.8): SmB9_RS03340 (WP_121051435.1, 266 aa)
- DapD, Tetrahydrodipicolinate N-succinyltransferase (COG2171; EC 2.3.1.117): SmB9_RS06915 (WP_121047321.1, 273 aa)
- AbgB, N-acetyldiaminopimelate deacetylase (COG1473; EC 3.5.1.47): SmB9_RS02505 (WP_121051162.1, 477 aa), SmB9_RS05460 (WP_121047068.1, 436 aa), SmB9_RS06685 (WP_121047279.1, 531 aa), SmB9_RS08735 (WP_126494628.1, 385 aa), SmB9_RS12415 (WP_243445407.1, 455 aa)
- DapF, Diaminopimelate epimerase (COG0253; EC 5.1.1.7): SmB9_RS06220 (WP_121047193.1, 268 aa)
- LysA, Diaminopimelate decarboxylase (COG0019; EC 4.1.1.20): SmB9_RS07565 (WP_121047440.1, 422 aa), SmB9_RS12965 (WP_243445412.1, 394 aa), SmB9_RS13840 (WP_121049116.1, 409 aa)
- LysX, LysW-2-aminoadipate ligase (COG0189; EC 6.3.2.43): SmB9_RS00045 (WP_160119004.1, 338 aa), SmB9_RS02655 (WP_121051210.1, 387 aa), SmB9_RS07655 (WP_121047456.1, 315 aa), SmB9_RS08015 (WP_121047517.1, 358 aa), SmB9_RS08020 (WP_121047518.1, 362 aa), SmB9_RS11245 (WP_197723609.1, 281 aa)
- Saccharopine reductase, EC 1.5.1.10 (COG1748): SmB9_RS03370 (WP_121053669.1, 559 aa)
Not found in this genome: ARO8 (COG1167), Lys2b (COG3320)
